Phytohormone action > gibberellin > modification and degradation > gibberellin-A12 hydration enzyme (GAS2)
Salvia bowleyana, MapMan bin assignment (PLAZA 5.0)

Identifier: 11.6.3.3
Parent bin: Phytohormone action > gibberellin > modification and degradation

Genes assigned to this bin (1):
- SalBow3G0024
